Exchange and demand reactions in Tepidimonas charontis
Subsystem of Tepidimonas_charontis (FreilichLab/Supplementary_methanogenesis), a genome-scale metabolic model of Tepidimonas charontis. It holds 72 reactions.

Boundary reactions, extracellular_0, both ways: Acetate; L-Asparagine; L-Valine; Mn2+; Cd2+; L-Histidine; L-Cysteate; Pyruvate; L-Leucine; Sucrose; Phosphate; Taurine; D-Alanine; hexanesulfonate; Sulfoacetate; Dulcose; Zn2+; Mg; Nitrate; D-Mannitol; L-Alanine; Fe(III)dicitrate; D-Fructose; L-Glutamate; H2O; Citrate; Salicin; NH3; L-Isoleucine; Formate; Propionate; butanesulfonate; Hg2+; methanesulfonate; Na+; D-Glucose; Fe2+; TRHL; L-Lysine; L-Aspartate; Maltose; Cl-; Ca2+; Ursin; L-Glutamine; Sorbitol; D-Lactate; Pb; Putrescine; ethanesulfonate; Glycerol-3-phosphate; L-Lactate; Fumarate; Co2+; GLUM; D-Mannose; Cu2+; MOPS; Spermidine; Sulfate; Succinate; D-Glutamate; fe3; H2S; Cbl; K+; N-Acetyl-D-glucosamine; Isethionate.

Boundary reactions, extracellular_0, leaves the system: O2; CO2; H+.

Boundary reactions, cytosol_0, both ways: Biomass.